Pyruvate fermentation to lactate in Veillonella dispar ATCC 17748

Class: Fermentation. Proteins placed by automatic annotation (unreviewed entries).

Other members. Genes: VEIDISOL_01515 (C4FRH7)
